Coenzyme A biosynthesis in Ignavigranum ruoffiae

Class: Cofactor biosynthesis. Proteins placed by automatic annotation (unreviewed entries).

Sub-pathway: CoA from (R)-pantothenate
Step 1 of 5: pantothenate kinase (EC 2.7.1.33). Genes: SAMN04488558_1118 (A0A1H9G266)
  (R)-pantothenate + ATP = (R)-4'-phosphopantothenate + ADP + H(+) [RHEA:16373]
Step 3 of 5: phosphopantothenoylcysteine decarboxylase (EC 4.1.1.36); phosphopantothenate--cysteine ligase (CTP) (EC 6.3.2.5). Genes: coaBC (SAMN04488558_107109, A0A1H9EQH9)
  N-[(R)-4-phosphopantothenoyl]-L-cysteine + H(+) = (R)-4'-phosphopantetheine + CO2 [RHEA:16793]
  (R)-4'-phosphopantothenate + L-cysteine + CTP = N-[(R)-4-phosphopantothenoyl]-L-cysteine + CMP + diphosphate + H(+) [RHEA:19397]
Step 4 of 5: pantetheine-phosphate adenylyltransferase (EC 2.7.7.3). Genes: coaD (SAMN04488558_1023, A0A1H9AKE0)
  (R)-4'-phosphopantetheine + ATP + H(+) = 3'-dephospho-CoA + diphosphate [RHEA:19801]
Step 5 of 5: dephospho-CoA kinase (EC 2.7.1.24). Genes: coaE (SAMN04488558_11029, A0A1H9FUR6)
  3'-dephospho-CoA + ATP = ADP + CoA + H(+) [RHEA:18245]
